Coenzyme F420 biosynthesis in Streptomyces jeddahensis

Class: Cofactor biosynthesis. Proteins placed by automatic annotation (unreviewed entries).

Member: 2-phospho-L-lactate transferase (EC 2.7.8.28). Genes: cofD (STSP_10720, A0A177HXH1)
  enolpyruvoyl-2-diphospho-5'-guanosine + 7,8-didemethyl-8-hydroxy-5-deazariboflavin = dehydro coenzyme F420-0 + GMP + H(+) [RHEA:27510]
Member: phosphoenolpyruvate guanylyltransferase (EC 2.7.7.105). Genes: cofC_2 (STSP_19080, A0A177HV32)
  phosphoenolpyruvate + GTP + H(+) = enolpyruvoyl-2-diphospho-5'-guanosine + diphosphate [RHEA:30519]
Member: coenzyme F420-0:L-glutamate ligase (EC 6.3.2.31); coenzyme F420-1:gamma-L-glutamate ligase (EC 6.3.2.34); dehydro coenzyme F420 reductase (EC 1.3.8.17). Genes: fbiB (STSP_10730, A0A177HXC8)
  oxidized coenzyme F420-0 + GTP + L-glutamate = oxidized coenzyme F420-1 + GDP + phosphate + H(+) [RHEA:30555]
  oxidized coenzyme F420-1 + GTP + L-glutamate = oxidized coenzyme F420-2 + GDP + phosphate + H(+) [RHEA:30523]
  oxidized coenzyme F420-0 + FMN + H(+) = dehydro coenzyme F420-0 + FMNH2 [RHEA:60360]
